N-acetylneuraminate metabolism in Polioptila caerulea

Class: Amino-sugar metabolism. Proteins placed by automatic annotation (unreviewed entries).

Member: N-acylneuraminate cytidylyltransferase (EC 2.7.7.43). Genes: Cmas (POLCAE_R08761, A0A7K5ESS2)
  an N-acylneuraminate + CTP = a CMP-N-acyl-beta-neuraminate + diphosphate [RHEA:11344]
